Organism: Carex littledalei. Proteins placed by automatic annotation (unreviewed entries).

Sub-pathway: myo-inositol from D-glucose 6-phosphate
Step 1 of 2: inositol-3-phosphate synthase (EC 5.5.1.4). Genes: FCM35_KLT08040 (A0A833QH87)
  D-glucose 6-phosphate = 1D-myo-inositol 3-phosphate [RHEA:10716]
Step 2 of 2: inositol-phosphate phosphatase (EC 3.1.3.25). Genes: FCM35_KLT13642 (A0A833QHH5), FCM35_KLT01670 (A0A833REF3)
  a myo-inositol phosphate + H2O = myo-inositol + phosphate [RHEA:24056]

Pathway: myo-inositol biosynthesis (polyol metabolism) in Carex littledalei.
